Organism: Populus trichocarpa
Source: PlantGSEA

Genes (2):
Potri.010G152400, Potri.003G038300

Gene set: KEGG_ATP-DEPENDENT_RNA_HELICASE_DDX5/DBP2
ATP-dependent RNA helicase DDX5/DBP2
